A KEGG organism pathway
Organism: Oleiphilus messinensis (Prokaryotes > Bacteria > other Gammaproteobacteria > Oleiphilus)
Projected from a reference pathway through KEGG orthologs, so not all of it need apply to this organism.

[Reaction sequence 1]
1. L-Aspartate => 4-Phospho-L-aspartate. ATP + L-Aspartate <=> ADP + 4-Phospho-L-aspartate (R00480, EC 2.7.2.4). Catalysed by aspartate kinase: OLMES_1458, OLMES_3579.
2. 4-Phospho-L-aspartate => L-Aspartate 4-semialdehyde. L-Aspartate 4-semialdehyde + Orthophosphate + NADP+ <=> 4-Phospho-L-aspartate + NADPH + H+ (R02291, EC 1.2.1.11). Catalysed by aspartate-semialdehyde dehydrogenase: OLMES_3277.
3. L-Aspartate 4-semialdehyde => (2S,4S)-4-Hydroxy-2,3,4,5-tetrahydrodipicolinate. L-Aspartate 4-semialdehyde + Pyruvate <=> (2S,4S)-4-Hydroxy-2,3,4,5-tetrahydrodipicolinate + H2O (R10147, EC 4.3.3.7). Catalysed by 4-hydroxy-tetrahydrodipicolinate synthase: OLMES_2571, OLMES_5424.
4. (2S,4S)-4-Hydroxy-2,3,4,5-tetrahydrodipicolinate => 2,3,4,5-Tetrahydrodipicolinate. 2,3,4,5-Tetrahydrodipicolinate + NAD+ + H2O <=> (2S,4S)-4-Hydroxy-2,3,4,5-tetrahydrodipicolinate + NADH + H+ (R04198, EC 1.17.1.8). Catalysed by 4-hydroxy-tetrahydrodipicolinate reductase: OLMES_1486. Alternatively: 2,3,4,5-Tetrahydrodipicolinate + NADP+ + H2O <=> (2S,4S)-4-Hydroxy-2,3,4,5-tetrahydrodipicolinate + NADPH + H+ (R04199, EC 1.17.1.8). Catalysed by 4-hydroxy-tetrahydrodipicolinate reductase: OLMES_1486.
5. 2,3,4,5-Tetrahydrodipicolinate => N-Succinyl-2-L-amino-6-oxoheptanedioate. Succinyl-CoA + 2,3,4,5-Tetrahydrodipicolinate + H2O <=> CoA + N-Succinyl-2-L-amino-6-oxoheptanedioate (R04365, EC 2.3.1.117). Catalysed by 2,3,4,5-tetrahydropyridine-2,6-dicarboxylate N-succinyltransferase: OLMES_1964.
6. N-Succinyl-2-L-amino-6-oxoheptanedioate <=> N-Succinyl-LL-2,6-diaminoheptanedioate. N-Succinyl-LL-2,6-diaminoheptanedioate + 2-Oxoglutarate <=> N-Succinyl-2-L-amino-6-oxoheptanedioate + L-Glutamate (R04475, EC 2.6.1.17). Catalysed by acetylornithine/N-succinyldiaminopimelate aminotransferase: OLMES_1211; N-succinyldiaminopimelate aminotransferase: OLMES_1966.
7. N-Succinyl-LL-2,6-diaminoheptanedioate => LL-2,6-Diaminoheptanedioate. N-Succinyl-LL-2,6-diaminoheptanedioate + H2O <=> Succinate + LL-2,6-Diaminoheptanedioate (R02734, EC 3.5.1.18). Catalysed by succinyl-diaminopimelate desuccinylase: OLMES_1963.
8. LL-2,6-Diaminoheptanedioate <=> meso-2,6-Diaminoheptanedioate (R02735, EC 5.1.1.7). Catalysed by diaminopimelate epimerase: OLMES_0380.
9. meso-2,6-Diaminoheptanedioate => L-Lysine. meso-2,6-Diaminoheptanedioate <=> L-Lysine + CO2 (R00451, EC 4.1.1.20). Catalysed by diaminopimelate decarboxylase: OLMES_0379, OLMES_2134.

[Further reactions]
* meso-2,6-Diaminoheptanedioate => UDP-N-acetylmuramoyl-L-alanyl-gamma-D-glutamyl-meso-2,6-diaminopimelate. ATP + UDP-N-acetylmuramoyl-L-alanyl-D-glutamate + meso-2,6-Diaminoheptanedioate <=> ADP + Orthophosphate + UDP-N-acetylmuramoyl-L-alanyl-gamma-D-glutamyl-meso-2,6-diaminopimelate (R02788, EC 6.3.2.13). Catalysed by UDP-N-acetylmuramoyl-L-alanyl-D-glutamate--2,6-diaminopimelate ligase: OLMES_4702.
* UDP-N-acetylmuramoyl-L-alanyl-gamma-D-glutamyl-meso-2,6-diaminopimelate => UDP-N-acetylmuramoyl-L-alanyl-D-glutamyl-6-carboxy-L-lysyl-D-alanyl-D-alanine. ATP + UDP-N-acetylmuramoyl-L-alanyl-gamma-D-glutamyl-meso-2,6-diaminopimelate + D-Alanyl-D-alanine <=> ADP + Orthophosphate + UDP-N-acetylmuramoyl-L-alanyl-D-glutamyl-6-carboxy-L-lysyl-D-alanyl-D-alanine (R04617, EC 6.3.2.10). Catalysed by UDP-N-acetylmuramoyl-tripeptide--D-alanyl-D-alanine ligase: OLMES_4701.
* L-Homoserine <=> L-Aspartate 4-semialdehyde. L-Homoserine + NAD+ <=> L-Aspartate 4-semialdehyde + NADH + H+ (R01773, EC 1.1.1.3). Catalysed by homoserine dehydrogenase: OLMES_1225.
* L-Homoserine <=> L-Aspartate 4-semialdehyde. L-Homoserine + NADP+ <=> L-Aspartate 4-semialdehyde + NADPH + H+ (R01775, EC 1.1.1.3). Catalysed by homoserine dehydrogenase: OLMES_1225.

This pathway is Lysine biosynthesis - Oleiphilus messinensis.
KEGG pathway ome00300
Class: Metabolism > Amino acid metabolism

[Modules complete in this genome]
* Lysine biosynthesis, succinyl-DAP pathway, aspartate => lysine (M00016)
